Solute transport > primary active transport > V-type ATPase complex > peripheral V1 subcomplex > subunit G
Arabidopsis thaliana, MapMan bin assignment (MapMan store resource 532)

Identifier: 24.1.1.2.7
Parent bin: Solute transport > primary active transport > V-type ATPase complex > peripheral V1 subcomplex

Genes assigned to this bin (3):
- VAG2 (vacuolar ATP synthase subunit G2)
- VATG3 (vacuolar ATP synthase G3)
- VMA10 (vacuolar membrane ATPase 10)
